Styrene degradation - Endozoicomonas euniceicola
KEGG pathway eei00643
Organism: Endozoicomonas euniceicola (Prokaryotes > Bacteria > other Gammaproteobacteria > Endozoicomonas)
Genes are placed on KEGG's reference pathway by orthology. The organism may not use every step.
Class: Metabolism > Xenobiotics biodegradation and metabolism

Reactions:
Homogentisate => 4-Maleylacetoacetate. Homogentisate + Oxygen <=> 4-Maleylacetoacetate (R02519, EC 1.13.11.5). Catalysed by homogentisate 1,2-dioxygenase: NX720_23520.
4-Fumarylacetoacetate => Fumarate + Acetoacetate. Acetoacetate + Fumarate <=> 4-Fumarylacetoacetate + H2O (R01364, EC 3.7.1.2). Catalysed by fumarylacetoacetate (FAA) hydrolase: NX720_23515.
